N-Glycan biosynthesis - Capricornis sumatraensis (Sumatran serow)
KEGG pathway csum00510
Organism: Capricornis sumatraensis (Sumatran serow) (Eukaryotes > Animals > Mammals > Artiodactyla)
Derived from the reference map by orthology, which does not show that the pathway is active here.
Class: Metabolism > Glycan biosynthesis and metabolism

## N-glycan precursor biosynthesis (module M00055, complete in this genome)
1. Dolichyl phosphate => N-Acetyl-D-glucosaminyldiphosphodolichol. UDP-N-acetyl-alpha-D-glucosamine + Dolichyl phosphate <=> UMP + N-Acetyl-D-glucosaminyldiphosphodolichol (R05969, EC 2.7.8.15). Catalysed by UDP-N-acetylglucosamine--dolichyl-phosphate N-acetylglucosaminephosphotransferase: DPAGT1 (138092849).
2. N-Acetyl-D-glucosaminyldiphosphodolichol => N,N'-Chitobiosyldiphosphodolichol. UDP-N-acetyl-D-glucosamine + N-Acetyl-D-glucosaminyldiphosphodolichol <=> UDP + N,N'-Chitobiosyldiphosphodolichol (R05970, EC 2.4.1.141). Catalysed by beta-1,4-N-acetylglucosaminyltransferase: ALG13 (138070798), 138091381; beta-1,4-N-acetylglucosaminyltransferase: ALG14 (138074089).
3. N,N'-Chitobiosyldiphosphodolichol => (GlcNAc)2 (Man)1 (PP-Dol)1. GDP-D-mannose + N,N'-Chitobiosyldiphosphodolichol <=> GDP + G00003 (R05972, EC 2.4.1.142). Catalysed by beta-1,4-mannosyltransferase: ALG1 (138075466).
4. (GlcNAc)2 (Man)1 (PP-Dol)1 => (GlcNAc)2 (Man)2 (PP-Dol)1. GDP-D-mannose + G00003 <=> GDP + G00004 (R05973, EC 2.4.1.132). Catalysed by alpha-1,3/alpha-1,6-mannosyltransferase: ALG2 (138081344).
5. (GlcNAc)2 (Man)2 (PP-Dol)1 => (GlcNAc)2 (Man)3 (PP-Dol)1. GDP-D-mannose + G00004 <=> GDP + G00005 (R06238, EC 2.4.1.257). Catalysed by alpha-1,3/alpha-1,6-mannosyltransferase: ALG2.
6. (GlcNAc)2 (Man)3 (PP-Dol)1 => (GlcNAc)2 (Man)4 (PP-Dol)1. G00005 + GDP-D-mannose <=> G10526 + GDP (R06127, EC 2.4.1.131). Catalysed by alpha-1,2-mannosyltransferase: ALG11 (138089086).
7. (GlcNAc)2 (Man)4 (PP-Dol)1 => (GlcNAc)2 (Man)5 (PP-Dol)1. G10526 + GDP-D-mannose <=> G00006 + GDP (R06128, EC 2.4.1.131). Catalysed by alpha-1,2-mannosyltransferase: ALG11.
8. (GlcNAc)2 (Man)5 (PP-Dol)1 => (GlcNAc)2 (Man)6 (PP-Dol)1. Dolichyl phosphate D-mannose + G00006 <=> Dolichyl phosphate + G10595 (R06258, EC 2.4.1.258). Catalysed by alpha-1,3-mannosyltransferase: ALG3 (138085260).
9. (GlcNAc)2 (Man)6 (PP-Dol)1 => (GlcNAc)2 (Man)7 (PP-Dol)1. Dolichyl phosphate D-mannose + G10595 <=> Dolichyl phosphate + G10596 (R06259, EC 2.4.1.259). Catalysed by alpha-1,2-mannosyltransferase: ALG9 (138092520).
10. (GlcNAc)2 (Man)7 (PP-Dol)1 => (GlcNAc)2 (Man)8 (PP-Dol)1. Dolichyl phosphate D-mannose + G10596 <=> Dolichyl phosphate + G10597 (R06260, EC 2.4.1.260). Catalysed by alpha-1,6-mannosyltransferase: ALG12 (138078321).
11. (GlcNAc)2 (Man)8 (PP-Dol)1 => (GlcNAc)2 (Man)9 (PP-Dol)1. Dolichyl phosphate D-mannose + G10597 <=> Dolichyl phosphate + G00007 (R06261, EC 2.4.1.261). Catalysed by alpha-1,2-mannosyltransferase: ALG9.
12. From the substrate of step 1: Dolichyl phosphate => Dolichyl beta-D-glucosyl phosphate. UDP-glucose + Dolichyl phosphate <=> UDP + Dolichyl beta-D-glucosyl phosphate (R01005, EC 2.4.1.117). Catalysed by dolichyl-phosphate beta-glucosyltransferase: ALG5 (138089138).
13. Dolichyl beta-D-glucosyl phosphate + (GlcNAc)2 (Man)9 (PP-Dol)1 => (Glc)1 (GlcNAc)2 (Man)9 (PP-Dol)1. Dolichyl D-glucosyl phosphate + G00007 <=> Dolichyl phosphate + G10598 (R06262, EC 2.4.1.267). Catalysed by alpha-1,3-glucosyltransferase: ALG6 (138072953).
14. (Glc)1 (GlcNAc)2 (Man)9 (PP-Dol)1 => (Glc)2 (GlcNAc)2 (Man)9 (PP-Dol)1. Dolichyl D-glucosyl phosphate + G10598 <=> Dolichyl phosphate + G10599 (R06263, EC 2.4.1.265). Catalysed by alpha-1,3-glucosyltransferase: ALG8 (138082781).
15. (Glc)2 (GlcNAc)2 (Man)9 (PP-Dol)1 => (Glc)3 (GlcNAc)2 (Man)9 (PP-Dol)1. Dolichyl D-glucosyl phosphate + G10599 <=> Dolichyl phosphate + G00008 (R06264, EC 2.4.1.256). Catalysed by alpha-1,2-glucosyltransferase: ALG10 (138078882).

## N-glycan biosynthesis, complex type (module M00075, complete in this genome)
1. (GlcNAc)3 (Man)5 (Asn)1 => (GlcNAc)3 (Man)3 (Asn)1. G00013 + 2 H2O <=> G00014 + 2 alpha-D-Mannose (R05984, EC 3.2.1.114). Catalysed by alpha-mannosidase II: MAN2A1 (138085407), MAN2A2 (138094881).
2. (GlcNAc)3 (Man)3 (Asn)1 => (GlcNAc)4 (Man)3 (Asn)1. UDP-N-acetyl-D-glucosamine + G00014 <=> UDP + G00015 (R05985, EC 2.4.1.143). Catalysed by alpha-1,6-mannosyl-glycoprotein beta-1,2-N-acetylglucosaminyltransferase: MGAT2 (138072798).
3. (GlcNAc)4 (Man)3 (Asn)1 => (GlcNAc)5 (Man)3 (Asn)1. UDP-N-acetyl-D-glucosamine + G00015 <=> UDP + G00019 (R05986, EC 2.4.1.144). Catalysed by beta-1,4-mannosyl-glycoprotein beta-1,4-N-acetylglucosaminyltransferase: MGAT3 (138079173).
4. From the product of step 2: (GlcNAc)4 (Man)3 (Asn)1 => (GlcNAc)5 (Man)3 (Asn)1. UDP-N-acetyl-D-glucosamine + G00015 <=> UDP + G00020 (R05987, EC 2.4.1.145). Catalysed by alpha-1,3-mannosylglycoprotein beta-1,4-N-acetylglucosaminyltransferase A/B: MGAT4B (138086443), MGAT4A (138092944), MGAT4D (138094058).
5. (GlcNAc)5 (Man)3 (Asn)1 => (GlcNAc)6 (Man)3 (Asn)1. UDP-N-acetyl-D-glucosamine + G00020 <=> UDP + G00021 (R05991, EC 2.4.1.155). Catalysed by alpha-1,3(6)-mannosylglycoprotein beta-1,6-N-acetyl-glucosaminyltransferase: MGAT5 (138076074); mannosyl alpha-1,6-glycoprotein beta-1,6-N-acetyl-glucosaminyltransferase, isozyme B: MGAT5B (138083984).
6. (GlcNAc)6 (Man)3 (Asn)1 => (GlcNAc)7 (Man)3 (Asn)1. UDP-N-acetyl-D-glucosamine + G00021 <=> UDP + G00022 (R05992, EC 2.4.1.201). Catalysed by alpha-1,3-mannosylglycoprotein beta-1,4-N-acetylglucosaminyltransferase C: MGAT4C (138079319).
7. From the product of step 2: (GlcNAc)4 (Man)3 (Asn)1 => Core fucose. GDP-L-fucose + G00015 <=> GDP + Core fucose (R05988, EC 2.4.1.68). Catalysed by glycoprotein 6-alpha-L-fucosyltransferase: FUT8 (138072860).
8. Core fucose => (Gal)2 (GlcNAc)4 (LFuc)1 (Man)3 (Asn)1. 2 UDP-D-galactose + Core fucose <=> 2 UDP + G00017 (R05989, EC 2.4.1.38). Catalysed by beta-1,4-galactosyltransferase 1: B4GALT1 (138080847); beta-1,4-galactosyltransferase 2: B4GALT2 (138073051); beta-1,4-galactosyltransferase 3: B4GALT3 (138073329).
9. (Gal)2 (GlcNAc)4 (LFuc)1 (Man)3 (Asn)1 => DS 3. 2 CMP-N-acetylneuraminate + G00017 <=> 2 CMP + DS 3 (R05990, EC 2.4.3.1). Catalysed by beta-galactoside alpha-2,6-sialyltransferase (sialyltransferase 1): ST6GAL1 (138083808).

## N-glycan precursor trimming (module M00073, complete in this genome)
1. (Glc)3 (GlcNAc)2 (Man)9 (Asn)1 => (Glc)2 (GlcNAc)2 (Man)9 (Asn)1. H2O + G00009 <=> beta-D-Glucose + G00171 (R05979, EC 3.2.1.106). Catalysed by mannosyl-oligosaccharide glucosidase: MOGS (138077912).
2. (Glc)2 (GlcNAc)2 (Man)9 (Asn)1 => (Glc)1 (GlcNAc)2 (Man)9 (Asn)1. H2O + G00171 <=> D-Glucose + G00010 (R05980, EC 3.2.1.207). Catalysed by mannosyl-oligosaccharide alpha-1,3-glucosidase: GANAB (138084028).
3. (Glc)1 (GlcNAc)2 (Man)9 (Asn)1 => (GlcNAc)2 (Man)9 (Asn)1. H2O + G00010 <=> D-Glucose + G00011 (R05981, EC 3.2.1.207). Catalysed by mannosyl-oligosaccharide alpha-1,3-glucosidase: GANAB.
4. (GlcNAc)2 (Man)9 (Asn)1 => (GlcNAc)2 (Man)8 (Asn)1. H2O + G00011 <=> D-Mannose + G10694 (R06722, EC 3.2.1.209). Catalysed by endoplasmic reticulum Man9GlcNAc2 1,2-alpha-mannosidase: MAN1B1 (138073650), 138092316.
5. (GlcNAc)2 (Man)8 (Asn)1 => (GlcNAc)2 (Man)5 (Asn)1. G10694 + 3 H2O <=> G00012 + 3 D-Mannose (R12479, EC 3.2.1.113). Catalysed by mannosyl-oligosaccharide alpha-1,2-mannosidase: MAN1A2 (138073373), MAN1C1 (138075500), MAN1A1 (138089504).

## Further reactions
* (Glc)3 (GlcNAc)2 (Man)9 (PP-Dol)1 + Protein asparagine => Dolichyl diphosphate + (Glc)3 (GlcNAc)2 (Man)9 (Asn)1. Protein asparagine + G00008 <=> Dolichyl diphosphate + G00009 (R05976, EC 2.4.99.18). Catalysed by dolichyl-diphosphooligosaccharide---protein glycosyltransferase subunit 4: OST4 (138087038); dolichyl-diphosphooligosaccharide---protein glycosyltransferase: STT3A (138084615), STT3B (138086935); dolichyl-diphosphooligosaccharide---protein glycosyltransferase subunit 1 (ribophorin I): RPN1 (138087017); dolichyl-diphosphooligosaccharide---protein glycosyltransferase subunit 2 (ribophorin II): RPN2 (138091023); dolichyl-diphosphooligosaccharide---protein glycosyltransferase subunit DAD1/OST2: DAD1 (138073576); dolichyl-diphosphooligosaccharide---protein glycosyltransferase subunit DDOST/WBP1: DDOST (138075716); dolichyl-diphosphooligosaccharide---protein glycosyltransferase subunit MAGT1/TUSC3: MAGT1 (138071501), TUSC3 (138077789); oligosaccharyltransferase complex subunit OSTC: OSTC (138082016); transmembrane protein 258: TMEM258 (138084249); dolichyl-diphosphooligosaccharide--protein glycosyltransferase subunit KCP2: KRTCAP2 (138073917).
* Dolichol => Dolichyl phosphate. CTP + Dolichol <=> CDP + Dolichyl phosphate (R01018, EC 2.7.1.108). Catalysed by dolichol kinase: DOLK (138083227).
* GDP-mannose + Dolichyl phosphate => Dolichyl phosphate D-mannose. GDP-mannose + Dolichyl phosphate <=> GDP + Dolichyl phosphate D-mannose (R01009, EC 2.4.1.83). Catalysed by dolichol-phosphate mannosyltransferase: DPM1 (138091517); dolichol phosphate-mannose biosynthesis regulatory protein: DPM2 (138085369); dolichol-phosphate mannosyltransferase subunit 3: DPM3 (138074077).
* (GlcNAc)2 (Man)5 (Asn)1 => (GlcNAc)3 (Man)5 (Asn)1. UDP-N-acetyl-D-glucosamine + G00012 <=> UDP + G00013 (R05983, EC 2.4.1.101). Catalysed by alpha-1,3-mannosyl-glycoprotein beta-1,2-N-acetylglucosaminyltransferase: MGAT1 (138085432).
* Dolichyl diphosphate => Dolichyl phosphate. Dolichyl diphosphate + H2O <=> Dolichyl phosphate + Orthophosphate (R01004, EC 3.6.1.43). Catalysed by dolichyldiphosphatase: DOLPP1 (138078630).
* Polyprenol => Dolichol. Dolichol + NADP+ <=> Polyprenol + NADPH + H+ (R12299, EC 1.3.1.94). Catalysed by 3-oxo-5-alpha-steroid 4-dehydrogenase 3 / polyprenol reductase: SRD5A3 (138082137).
* Polyprenol => ditrans,polycis-Polyprenal. Polyprenol + NAD+ <=> ditrans,polycis-Polyprenal + NADH + H+ (R13402, EC 1.1.1.441). Catalysed by polyprenol dehydrogenase [NAD(P)H]: DHRSX (138070824).
* ditrans,polycis-Polyprenal => Dolichal. Dolichal + NADP+ <=> ditrans,polycis-Polyprenal + NADPH + H+ (R13444, EC 1.3.1.94). Catalysed by 3-oxo-5-alpha-steroid 4-dehydrogenase 3 / polyprenol reductase: SRD5A3.
* Dolichal => Dolichol. Dolichol + NADP+ <=> Dolichal + NADPH + H+ (R13403, EC 1.1.1.441). Catalysed by polyprenol dehydrogenase [NAD(P)H]: DHRSX.

## Interactions and regulation (reference wiring, genes placed by orthology)
* Key: -> activation, -| inhibition, => induced expression, =| repressed expression, --- binding, -+- dissociation, ..> indirect effect, -/- lost interaction, ... state change.
* MAN1B1/138092316 [MAN1B] is linked to MAN1A2/MAN1C1/MAN1A1 (relation type not given)
* MAN1A2/MAN1C1/MAN1A1 is linked to MGAT1 (relation type not given)

## Other genes on the map
* ST6GAL2 (138089355): beta-galactoside alpha-2,6-sialyltransferase (sialyltransferase 2) [K00779; EC 2.4.3.1]

## Modules complete in this genome
* N-glycan precursor biosynthesis (M00055)
* N-glycosylation by oligosaccharyltransferase (M00072)
* N-glycan precursor trimming (M00073)
* N-glycan biosynthesis, complex type (M00075)
